Fatty acid biosynthesis in Pengzhenrongella frigida

Class: Lipid metabolism. Proteins placed by automatic annotation (unreviewed entries).

Member: beta-ketoacyl-[acyl-carrier-protein] synthase III (EC 2.3.1.180). Genes: fabH (EUA98_02545, A0A4Q5N6K5)
  malonyl-[ACP] + acetyl-CoA + H(+) = 3-oxobutanoyl-[ACP] + CO2 + CoA [RHEA:12080]
Other members. Genes: acpP (EUA98_02540, A0A4Q5N389)
